Protoheme biosynthesis in Actinocrispum wychmicini

Class: Porphyrin-containing compound metabolism. Proteins placed by automatic annotation (unreviewed entries).

Member: coproporphyrinogen III oxidase (coproporphyrin-forming) (EC 1.3.3.15). Genes: EV192_112201 (A0A4R2J9A5)
  coproporphyrinogen III + 3 O2 = coproporphyrin III + 3 H2O2 [RHEA:43436]
Member: coproporphyrin ferrochelatase (EC 4.99.1.9). Genes: cpfC (EV192_11067, A0A4R2JA18)
  Fe-coproporphyrin III + 2 H(+) = coproporphyrin III + Fe(2+) [RHEA:49572]
